Path2Models BMID000000141663: Lysine degradation
Organism: Cronobacter turicensis (strain DSM 18703 / LMG 23827 / z3032)
16 reactions and 16 genes.
The model assigns no subsystems; reactions are grouped by the KEGG pathway of their KEGG reaction, so a group may be only a fragment of its pathway. Arrows are two-way because the pipeline did not curate directions.

- H2O + crotonoyl-CoA(4-) <-> (S)-3-hydroxybutanoyl-CoA(4-) in the intracellular. (S)-3-Hydroxybutanoyl-CoA hydro-lyase (EC 4.2.1.-, 4.2.1.116, 4.2.1.17, 4.2.1.55), encoded by CTU_02770 or CTU_29620. KEGG R03026.
- H(+) + NADH(2-) + acetoacetyl-CoA(4-) <-> (S)-3-hydroxybutanoyl-CoA(4-) + NAD(+) in the intracellular. (S)-3-Hydroxybutanoyl-CoA:NAD+ oxidoreductase (EC 1.1.1.157, 1.1.1.211, 1.1.1.35), encoded by CTU_02770 or CTU_29620. KEGG R01975.
- H2O + NAD(+) + 4-trimethylammoniobutanal <-> 2 H(+) + NADH(2-) + 4-(trimethylammonio)butanoate in the intracellular. 4-Trimethylammoniobutanal:NAD+ 1-oxidoreductase (EC 1.2.1.3, 1.2.1.47), encoded by CTU_22770. KEGG R03283.
- H(+) + NADH(2-) + crotonoyl-CoA(4-) <-> butanoyl-CoA + NAD(+) in the intracellular. Butanoyl-CoA:(acceptor) 2,3-oxidoreductase (EC 1.3.1.44, 1.3.8.1, 1.3.99.2), encoded by CTU_08410. KEGG R01171.
- H(+) + NADH(2-) + NH4(+) + (5S)-5-amino-3-oxohexanoic acid zwitterion <-> (3S,5S)-3,5-diammoniohexanoate + H2O + NAD(+) in the intracellular. L-erythro-3,5-diaminohexanoate:NAD+ oxidoreductase (deaminating) (EC 1.4.1.11, 1.4.1.-), no gene assigned. KEGG R03349.
- (3S)-3,6-diammoniohexanoate <-> (3S,5S)-3,5-diammoniohexanoate in the intracellular. (3S)-3,6-Diaminohexanoate 5,6-aminomutase (EC 5.4.3.3), no gene assigned. KEGG R03275.
- CoA + acetoacetyl-CoA(4-) <-> 2 acetyl-CoA(4-) in the intracellular. Acetyl-CoA:acetyl-CoA C-acetyltransferase (EC 2.3.1.16, 2.3.1.9), encoded by CTU_34080. KEGG R00238.
- CoA + N(6)-acetyl-N(6)-hydroxy-L-lysine zwitterion <-> acetyl-CoA(4-) + N(6)-hydroxy-L-lysine zwitterion in the intracellular. Acetyl-CoA:N6-hydroxy-L-lysine 6-acetyltransferase (EC 2.3.1.102), encoded by Ctu_1p01050 or MetaCyc_GI0P_4425_MONOMER. KEGG R03168.
- H2O + N(6)-hydroxy-L-lysine zwitterion + NADP(+) <-> dioxygen + NADPH + L-lysinium(1+) in the intracellular. L-lysine,NADPH:oxygen oxidoreductase (6-hydroxylating) (EC 1.14.13.59), encoded by Ctu_1p01070 or MetaCyc_GI0P_4427_MONOMER. KEGG R00448.
- H(+) + L-lysinium(1+) <-> CO(2) + cadaverine in the intracellular. L-lysine carboxy-lyase (cadaverine-forming) (EC 4.1.1.18), encoded by CTU_08150 or MetaCyc_GI0P_849_MONOMER. KEGG R00462.
- 2 H(+) + 2-oxoadipate(2-) + Enzyme N6-(lipoyl)lysine <-> CO(2) + [Dihydrolipoyllysine-residue succinyltransferase] S-glutaryldihydrolipoyllysine in the intracellular. 2-Oxoadipate:lipoamde 2-oxidoreductase(decarboxylating and acceptor-succinylating) (EC 1.2.4.2), encoded by CTU_13320. KEGG R01940.
- dihydrolipoylprotein + glutaryl-CoA(5-) <-> CoA + [Dihydrolipoyllysine-residue succinyltransferase] S-glutaryldihydrolipoyllysine in the intracellular. Glutaryl-CoA:dihydrolipoamide S-succinyltransferase (EC 2.3.1.61), encoded by CTU_13330. KEGG R02571.
- L-lysinium(1+) <-> (3S)-3,6-diammoniohexanoate in the intracellular. L-Lysine 2,3-aminomutase (EC 5.4.3.2), encoded by MetaCyc_GI0P_3807_MONOMER. KEGG R00461.
- H(+) + diphosphate(3-) + AMP + aerobactin <-> N(6)-acetyl-N(6)-hydroxy-L-lysine zwitterion + ATP + N(2)-citryl-N(6)-acetyl-N(6)-hydroxylysine in the intracellular. N2-citryl-N6-acetyl-N6-hydroxy-L-lysine:N6-acetyl-N6-hydroxy-L-lysine ligase (AMP-forming) (EC 6.3.2.39), encoded by Ctu_1p01060. KEGG R10091.
- H(+) + diphosphate(3-) + AMP + N(2)-citryl-N(6)-acetyl-N(6)-hydroxylysine <-> citrate + N(6)-acetyl-N(6)-hydroxy-L-lysine zwitterion + ATP in the intracellular. citrate:N6-acetyl-N6-hydroxy-L-lysine ligase (AMP-forming) (EC 6.3.2.38), encoded by Ctu_1p01040. KEGG R10090.
- NH4(+) + crotonoyl-CoA(4-) <-> L-3-aminobutanoyl-CoA(3-) in the intracellular. L-3-Aminobutyryl-CoA ammonia-lyase (EC 4.3.1.14), no gene assigned. KEGG R03030.

Genes: CTU_02770, CTU_29620, CTU_34080, CTU_13320, CTU_08150, MetaCyc_GI0P_849_MONOMER, Ctu_1p01040, Ctu_1p01050, MetaCyc_GI0P_4425_MONOMER, Ctu_1p01070, MetaCyc_GI0P_4427_MONOMER, CTU_22770, CTU_13330, Ctu_1p01060, CTU_08410, MetaCyc_GI0P_3807_MONOMER